WALNUT_00001657 targets
Juglans regia, PlantRegMap

Method: promoter scan with the factor's binding motif, no further support

Genes with the motif in their promoter (132):
WALNUT_00000025 WALNUT_00000101 WALNUT_00000201 WALNUT_00000354 WALNUT_00000779 WALNUT_00000881 WALNUT_00001106 WALNUT_00001575 WALNUT_00001784 WALNUT_00001961 WALNUT_00002097 WALNUT_00002212 WALNUT_00002831 WALNUT_00003048 WALNUT_00003150 WALNUT_00003359 WALNUT_00003525 WALNUT_00003646 WALNUT_00004127 WALNUT_00004939 WALNUT_00005220 WALNUT_00005360 WALNUT_00005642 WALNUT_00006653 WALNUT_00007021
WALNUT_00007467 WALNUT_00007715 WALNUT_00007831 WALNUT_00008103 WALNUT_00008178 WALNUT_00008518 WALNUT_00008723 WALNUT_00008962 WALNUT_00009311 WALNUT_00009364 WALNUT_00009407 WALNUT_00009518 WALNUT_00009634 WALNUT_00009759 WALNUT_00009808 WALNUT_00009937 WALNUT_00010123 WALNUT_00010511 WALNUT_00010863 WALNUT_00011006 WALNUT_00011244 WALNUT_00011409 WALNUT_00012303 WALNUT_00012512 WALNUT_00012587
WALNUT_00012653 WALNUT_00012877 WALNUT_00013017 WALNUT_00013140 WALNUT_00013179 WALNUT_00013691 WALNUT_00013754 WALNUT_00014066 WALNUT_00014298 WALNUT_00014703 WALNUT_00014714 WALNUT_00014846 WALNUT_00014848 WALNUT_00016368 WALNUT_00016477 WALNUT_00016893 WALNUT_00017636 WALNUT_00017971 WALNUT_00018129 WALNUT_00018351 WALNUT_00018420 WALNUT_00018459 WALNUT_00018598 WALNUT_00018732 WALNUT_00018734
WALNUT_00018735 WALNUT_00019568 WALNUT_00020532 WALNUT_00020551 WALNUT_00020575 WALNUT_00020631 WALNUT_00020762 WALNUT_00021079 WALNUT_00021289 WALNUT_00022028 WALNUT_00022158 WALNUT_00022240 WALNUT_00022681 WALNUT_00022696 WALNUT_00022706 WALNUT_00022802 WALNUT_00022833 WALNUT_00023088 WALNUT_00023538 WALNUT_00023615 WALNUT_00023660 WALNUT_00023945 WALNUT_00023962 WALNUT_00024076 WALNUT_00024153
WALNUT_00024444 WALNUT_00024878 WALNUT_00024940 WALNUT_00025177 WALNUT_00025217 WALNUT_00025281 WALNUT_00025678 WALNUT_00025902 WALNUT_00026207 WALNUT_00026271 WALNUT_00026456 WALNUT_00026598 WALNUT_00026857 WALNUT_00026881 WALNUT_00026891 WALNUT_00027595 WALNUT_00027602 WALNUT_00027646 WALNUT_00028045 WALNUT_00028187 WALNUT_00028247 WALNUT_00028705 WALNUT_00029143 WALNUT_00029460 WALNUT_00030018
WALNUT_00030060 WALNUT_00030272 WALNUT_00030781 WALNUT_00031294 WALNUT_00031464 WALNUT_00031885 WALNUT_00031936
